L-arabinose degradation via L-arabinitol in Aspergillus clavatus NRRL 1

Class: Carbohydrate degradation. Proteins placed by automatic annotation (unreviewed entries).

Other members. Genes: ACLA_021030 (A1CP24)
